Gut microbiome atlas model msp_0130: Butanoate metabolism
Organism: Candidatus Gastranaerophilales bacterium x14 (metagenomic species pangenome msp_0130)
8 reactions.
The model file names no subsystems; reactions are grouped by the subsystem or pathway that their identifiers have in BiGG, VMH, KEGG or MetaCyc, so a group may be only a fragment of its pathway.

1. butyraldehyde:NAD+ oxidoreductase (CoA-acetylating), EC 1.2.1.10, 1.2.1.57
   NAD + CoA + Butanal -> NADH + H+ + Butyryl-CoA  (cytosol)

2. 4-Hydroxybutanoate:NAD+ oxidoreductase, EC 1.1.1.61
   NADH + H+ + 4-Oxobutanoate -> NAD + 4-Hydroxybutanoate  (cytosol)

3. ATP:butyrate 1-phosphotransferase, EC 2.7.2.7
   ADP + Butanoylphosphate -> ATP + H+ + Butyrate  (cytosol)

4. (R,R)-Butane-2,3-diol:NAD+ oxidoreductase, EC 1.1.1.4
   NAD + BDOH <-> NADH + H+ + ACTN  (cytosol)

5. (S,S)-Butane-2,3-diol:NAD+ oxidoreductase, EC 1.1.1.76
   NADH + H+ + ACTN -> NAD + (S,S)-2,3-Butanediol  (cytosol)

6. 3-Butyn-1-al:NAD+ oxidoreductase, EC 1.2.1.3
   H2O + NAD + 3-Butyn-1-al -> NADH + 2 H+ + 3-Butynoate  (cytosol)

7. 4-hydroxybutyryl-CoA dehydratase, EC 4.2.1.120
   4-Hydroxybutyryl-CoA <-> H2O + 3-Butenoyl-CoA  (cytosol)

8. Vinylacetyl-CoA delta3-delta2-isomerase, EC 5.3.3.3
   3-Butenoyl-CoA <-> Crotonyl-CoA  (cytosol)